A KEGG organism pathway
Organism: Methanothermobacter sp. THM-1 (Prokaryotes > Archaea > Methanobacteriota > Methanothermobacter)
Projected from a reference pathway through KEGG orthologs, so not all of it need apply to this organism.

[Genes]
* FZP57_05820: preprotein translocase subunit SecD [K03072]
* FZP57_05815: protein translocase subunit SecF [K03074]
* secY (FZP57_02265): preprotein translocase subunit SecY [K03076]
* ftsY (FZP57_00660): signal recognition particle-docking protein FtsY [K03110]
* FZP57_08375: signal recognition particle protein [K03106; EC 3.6.5.4]

This pathway is Bacterial secretion system - Methanothermobacter sp. THM-1.
KEGG pathway mthm03070
Class: Environmental Information Processing > Membrane transport
